Terpenoid backbone biosynthesis in Macrococcoides caseolyticum JCSC5402
Subsystem of KBase model GCF_000010585.1, a genome-scale metabolic model of Macrococcoides caseolyticum JCSC5402. It holds 12 reactions and 8 genes.
The model file names no subsystems; reactions are grouped by the subsystem or pathway that their identifiers have in BiGG, VMH, KEGG or MetaCyc, so a group may be only a fragment of its pathway.

- NADPH + H+ + 1-Hydroxy-2-methyl-2-butenyl 4-diphosphate → H2O + NADP + DMAPP in the cytosol. dimethyallyl diphosphate:NADP+ oxidoreductase (EC 1.17.1.2), encoded by MCCL_RS06730.
- Isopentenyldiphosphate + DMAPP → PPi + H+ + Geranyldiphosphate in the cytosol. Dimethylallyl-diphosphate:isopentenyl-diphosphate (EC 2.5.1.1), encoded by MCCL_RS06505.
- Isopentenyldiphosphate + Geranyldiphosphate → PPi + H+ + Farnesyldiphosphate in the cytosol. Geranyl-diphosphate:isopentenyl-diphosphate geranyltrans-transferase (EC 2.5.1.10), encoded by MCCL_RS06505.
- Isopentenyldiphosphate + Farnesyldiphosphate → PPi + H+ + Geranylgeranyl diphosphate in the cytosol. trans,trans-Farnesyl-diphosphate:isopentenyl-diphosphate farnesyltranstransferase (EC 2.5.1.29), encoded by MCCL_RS06255.
- 8 Isopentenyldiphosphate + Farnesyldiphosphate ⇌ 8 PPi + 8 H+ + Bactoprenyl diphosphate in the cytosol. Undecaprenyl diphosphate synthase (EC 2.5.1.31), encoded by MCCL_RS04580.
- NADP + 2-C-methyl-D-erythritol4-phosphate ⇌ NADPH + H+ + 1-deoxy-D-xylulose5-phosphate in the cytosol. 1-Deoxy-D-xylulose-5-phosphate isomeroreductase (EC 1.1.1.267), encoded by MCCL_RS04590.
- NADH + H+ + 1-Hydroxy-2-methyl-2-butenyl 4-diphosphate → H2O + NAD + DMAPP in the cytosol. 1-hydroxy-2-methyl-2-(E)-butenyl 4-diphosphate reductase (dmpp) (EC 1.17.1.2), encoded by MCCL_RS06730.
- NADH + H+ + 1-Hydroxy-2-methyl-2-butenyl 4-diphosphate → H2O + NAD + Isopentenyldiphosphate in the cytosol. isopentenyl-diphosphate:NAD+ oxidoreductase (EC 1.17.1.2), encoded by MCCL_RS06730.
- CTP + 2-C-methyl-D-erythritol4-phosphate ⇌ PPi + 4--cytidine5-diphospho-2-C-methyl-D-erythritol in the cytosol. CTP: 2-C-Methyl-D-erythritol 4-phosphate cytidylyltransferase (EC 2.7.7.60), encoded by MCCL_RS10530.
- ATP + 4--cytidine5-diphospho-2-C-methyl-D-erythritol ⇌ ADP + H+ + 2-phospho-4--cytidine5-diphospho-2-C-methyl-D-erythritol in the cytosol. ATP:4-(Cytidine 5'-diphospho)-2-C-methyl-D-erythritol 2-phosphotransferase (EC 2.7.1.148), encoded by MCCL_RS10710.
- 2-phospho-4--cytidine5-diphospho-2-C-methyl-D-erythritol ⇌ CMP + 2-C-methyl-D-erythritol2-4-cyclodiphosphate in the cytosol. 2-Phospho-4-(cytidine 5'-diphospho)-2-C-methyl-D-erythritol CMP-lyase (cyclizing) (EC 4.6.1.12), encoded by MCCL_RS10525.
- NADPH + H+ + 1-Hydroxy-2-methyl-2-butenyl 4-diphosphate → H2O + NADP + Isopentenyldiphosphate in the cytosol. isopentenyl-diphosphate:NAD(P)+ oxidoreductase (EC 1.17.1.2), encoded by MCCL_RS06730.